Organism: Manihot esculenta
Source: MapMan bin assignment (MapMan store resource 540)

Genes assigned to this bin (3):
- LOC110611762 (chaperonin 60 subunit beta 2, chloroplastic)
- LOC110630906 (chaperonin 60 subunit beta 4, chloroplastic)
- LOC110601812 (ruBisCO large subunit-binding protein subunit beta, chloroplastic)

MapMan bin: Photosynthesis > photophosphorylation > chlororespiration > NADH dehydrogenase-like (NDH) complex > assembly and maintenance > Cpn60 chaperonin heterodimer > subunit beta
Identifier: 1.1.8.1.6.2.2
Parent bin: Photosynthesis > photophosphorylation > chlororespiration > NADH dehydrogenase-like (NDH) complex > assembly and maintenance > Cpn60 chaperonin heterodimer
